Dimethylallyl diphosphate biosynthesis in Commensalibacter papalotli (ex Servin-Garciduenas et al. 2014)

Class: Isoprenoid biosynthesis. Proteins placed by automatic annotation (unreviewed entries).

Sub-pathway: dimethylallyl diphosphate from (2E)-4-hydroxy-3-methylbutenyl diphosphate
Step 1 of 1: 4-hydroxy-3-methylbut-2-enyl diphosphate reductase (EC 1.17.7.4). Genes: ispH (COMX_00310, W7E4Z2)
  isopentenyl diphosphate + 2 oxidized [2Fe-2S]-[ferredoxin] + H2O = (2E)-4-hydroxy-3-methylbut-2-enyl diphosphate + 2 reduced [2Fe-2S]-[ferredoxin] + 2 H(+) [RHEA:24488]
  dimethylallyl diphosphate + 2 oxidized [2Fe-2S]-[ferredoxin] + H2O = (2E)-4-hydroxy-3-methylbut-2-enyl diphosphate + 2 reduced [2Fe-2S]-[ferredoxin] + 2 H(+) [RHEA:24825]
